A KEGG organism pathway
Organism: Jiella pelagia (Prokaryotes > Bacteria > Alphaproteobacteria > Jiella)
The steps and any description are KEGG's general ones. This genome's genes are matched to them by orthology.
Only part of this genome's gene assignments is listed here.

Reaction sequence 1 (genes listed for only part of it):
(1) Malonyl-[acyl-carrier protein] => Malonyl-[acp] methyl ester. Reaction R09543.
(2) Malonyl-[acp] methyl ester => 3-Ketoglutaryl-[acp] methyl ester. Malonyl-[acp] methyl ester + Malonyl-[acyl-carrier protein] <=> 3-Ketoglutaryl-[acp] methyl ester + CO2 + Acyl-carrier protein (R10115, EC 2.3.1.41). Catalysed by 3-oxoacyl-[acyl-carrier-protein] synthase I: fabB (OH818_20940).
(3) 3-Ketoglutaryl-[acp] methyl ester => 3-Hydroxyglutaryl-[acp] methyl ester. 3-Ketoglutaryl-[acp] methyl ester + NADPH + H+ <=> 3-Hydroxyglutaryl-[acp] methyl ester + NADP+ (R10116, EC 1.1.1.100). Catalysed by 3-oxoacyl-[acyl-carrier protein] reductase: OH818_13780, OH818_13785, OH818_14600, fabG (OH818_19570), OH818_23960.
(4) 3-Hydroxyglutaryl-[acp] methyl ester => Enoylglutaryl-[acp] methyl ester. 3-Hydroxyglutaryl-[acp] methyl ester <=> Enoylglutaryl-[acp] methyl ester + H2O (R10117, EC 4.2.1.59). Catalysed by 3-hydroxyacyl-[acyl-carrier-protein] dehydratase: fabZ (OH818_17255).
(5) Enoylglutaryl-[acp] methyl ester => Glutaryl-[acp] methyl ester. Enoylglutaryl-[acp] methyl ester + NADPH + H+ <=> Glutaryl-[acp] methyl ester + NADP+ (R10118, EC 1.3.1.10). Catalysed by enoyl-[acyl-carrier protein] reductase I: fabI (OH818_20935).
(6) Glutaryl-[acp] methyl ester => 3-Ketopimeloyl-[acp] methyl ester. Glutaryl-[acp] methyl ester + Malonyl-[acyl-carrier protein] <=> 3-Ketopimeloyl-[acp] methyl ester + CO2 + Acyl-carrier protein (R10119, EC 2.3.1.41). Catalysed by 3-oxoacyl-[acyl-carrier-protein] synthase I: fabB.
(7) 3-Ketopimeloyl-[acp] methyl ester => 3-Hydroxypimeloyl-[acp] methyl ester. 3-Ketopimeloyl-[acp] methyl ester + NADPH + H+ <=> 3-Hydroxypimeloyl-[acp] methyl ester + NADP+ (R10120, EC 1.1.1.100). Catalysed by 3-oxoacyl-[acyl-carrier protein] reductase: OH818_13780, OH818_13785, OH818_14600, fabG, OH818_23960.
(8) 3-Hydroxypimeloyl-[acp] methyl ester => Enoylpimeloyl-[acp] methyl ester. 3-Hydroxypimeloyl-[acp] methyl ester <=> Enoylpimeloyl-[acp] methyl ester + H2O (R10121, EC 4.2.1.59). Catalysed by 3-hydroxyacyl-[acyl-carrier-protein] dehydratase: fabZ.
(9) Enoylpimeloyl-[acp] methyl ester => Pimeloyl-[acyl-carrier protein] methyl ester. Enoylpimeloyl-[acp] methyl ester + NADPH + H+ <=> Pimeloyl-[acyl-carrier protein] methyl ester + NADP+ (R10122, EC 1.3.1.10). Catalysed by enoyl-[acyl-carrier protein] reductase I: fabI.
(10) Pimeloyl-[acyl-carrier protein] methyl ester => Pimeloyl-[acyl-carrier protein]. Reaction R09725.

Name of this pathway: Biotin metabolism - Jiella pelagia
KEGG pathway jie00780
Class: Metabolism > Metabolism of cofactors and vitamins
